RNA processing > organelle machinery > RNA modification > C-to-U RNA editing > PPR-type RNA editing factor activities > RNA editing factor (MEF14)
Carica papaya, MapMan bin assignment (PLAZA 5.0)

Identifier: 16.11.3.3.4.12
Parent bin: RNA processing > organelle machinery > RNA modification > C-to-U RNA editing > PPR-type RNA editing factor activities

Genes assigned to this bin (1):
- Cpa.g.sc70.78
